Organism: Chenopodium quinoa
Source: MapMan bin assignment (PLAZA 5.0)

Metal cation transporter (17):
AUR62017969, AUR62037977, LOC110686113, LOC110731819, AUR62019715, LOC110703383, AUR62030861, LOC110714891, LOC110698124, AUR62011934, LOC110721843, LOC110699643, LOC110739989, LOC110682077, LOC110730705, LOC110698793, AUR62032250

Metal cation transporter (4):
LOC110728797, AUR62030922, LOC110740049, LOC110690207

MapMan bin: Solute transport > channels > CorA family
Identifier: 24.3.3
Parent bin: Solute transport > channels
Child terms with annotated genes: Solute transport > channels > CorA family > metal cation transporter (MRS/MGT) (17); Solute transport > channels > CorA family > metal cation transporter (CorA) (4)
